EMBL GEMs Cupriavidus pauculus KF709: Oxidative Phosphorylation
Organism: Cupriavidus pauculus KF709
23 reactions and 43 genes.
The model file names no subsystems; reactions are grouped by the subsystem or pathway that their identifiers have in BiGG, VMH, KEGG or MetaCyc, so a group may be only a fragment of its pathway.

- ATP [cytosol] + H2O [cytosol] + Calcium [extracellular space] -> ADP [cytosol] + Calcium [cytosol] + H+ [cytosol] + Phosphate [cytosol]. Calcium transport via ABC system (EC 3.6.3.8), no gene assigned.
- 2 H+ [cytosol] + 0.5 O2 [cytosol] + Ubiquinol-8 [cytosol] -> H2O [cytosol] + Ubiquinone-8 [cytosol] + 2 H+ [periplasm]. Cytochrome oxidase bd (ubiquinol-8: 2 protons) (periplasm), encoded by K8O84_RS21775 and K8O84_RS21770.
- 2.5 H+ [cytosol] + 0.5 O2 [cytosol] + Ubiquinol-8 [cytosol] -> H2O [cytosol] + Ubiquinone-8 [cytosol] + 2.5 H+ [extracellular space]. Cytochrome oxidase bo3 (ubiquinol-8: 2.5 protons), encoded by cyoD and WP_061955680.1 and WP_061955754.1 and WP_061957829.1.
- 4 H+ [cytosol] + 0.5 O2 [cytosol] + Ubiquinol-8 [cytosol] -> H2O [cytosol] + Ubiquinone-8 [cytosol] + 4 H+ [periplasm]. Cytochrome oxidase bo3 (ubiquinol-8: 4 protons) (periplasm), encoded by (cyoA and WP_061955682.1 and WP_061957830.1 and WP_061957854.1) or (cyoD and WP_061955680.1 and WP_061955754.1 and WP_061957829.1) or (cyoD and WP_061957829.1 and WP_061957854.1 and cyoA).
- Ubiquinone-8 [cytosol] + D-Glucose [extracellular space] + H2O [extracellular space] -> Ubiquinol-8 [cytosol] + D-Gluconate [extracellular space] + H+ [extracellular space]. Glucose dehydrogenase (ubiquinone-8 as acceptor), encoded by WP_061959316.1.
- Ubiquinone-8 [cytosol] + D-Glucose [periplasm] + H2O [periplasm] -> Ubiquinol-8 [cytosol] + D-Gluconate [periplasm] + H+ [periplasm]. Glucose dehydrogenase (ubiquinone-8 as acceptor) (periplasm), encoded by WP_061957689.1 or WP_061959316.1 or WP_099047516.1.
- L-Lactate + Ubiquinone-8 -> Pyruvate + Ubiquinol-8 in the cytosol. L-Lactate dehydrogenase (ubiquinone) (EC 1.1.2.3), encoded by WP_099047536.1 or (WP_061957625.1 and K8O84_RS15280 and WP_061959673.1).
- H2O + Pyruvate + Ubiquinone-8 -> Acetate + CO2 + Ubiquinol-8 in the cytosol. Pyruvate oxidase, encoded by WP_061958802.1.
- L-Lactate + Menaquinone 8 -> Menaquinol 8 + Pyruvate in the cytosol. L-Lactate dehydrogenase (menaquinone) (EC 1.1.2.3), encoded by WP_099047536.1 or (WP_061957625.1 and K8O84_RS15280 and WP_061959673.1).
- H+ + Menaquinone 8 + NADH -> Menaquinol 8 + NAD+ in the cytosol. NADH dehydrogenase (menaquinone-8 & 0 protons), encoded by wrbA.
- H+ + NADH + Ubiquinone-8 -> NAD+ + Ubiquinol-8 in the cytosol. NADH dehydrogenase (ubiquinone-8 ), encoded by WP_084004224.1.
- H+ + NADPH + Ubiquinone-8 -> NADP+ + Ubiquinol-8 in the cytosol. NADPH Quinone Reductase (Ubiquinone-8), encoded by WP_061955137.1 or WP_061958124.1 or WP_061959165.1.
- H+ + Menaquinone 8 + NADPH -> Menaquinol 8 + NADP+ in the cytosol. NADPH Quinone Reductase (Menaquinone-8), encoded by WP_061958124.1 or wrbA.
- NAD+ + NADPH -> NADH + NADP+ in the cytosol. NAD transhydrogenase (EC 1.6.1.3), encoded by WP_061955468.1 and WP_099047551.1.
- 5 H+ + 3 NADH + Nitrite -> 2 H2O + 3 NAD+ + Ammonium in the cytosol. Nitrite Reductase (NADH) (EC 1.7.1.4), encoded by WP_061959110.1 and WP_061959111.1.
- H+ + NADPH + Ubiquinone -> NADP+ + Ubiquinol in the cytosol. QRr, encoded by K8O84_RS13515.
- NADH [cytosol] + NADP+ [cytosol] + 2 H+ [extracellular space] -> 2 H+ [cytosol] + NAD+ [cytosol] + NADPH [cytosol]. NAD(P) transhydrogenase (EC 1.6.1.1), encoded by WP_061955468.1 and WP_099047551.1.
- NADH [cytosol] + NADP+ [cytosol] + 2 H+ [periplasm] -> 2 H+ [cytosol] + NAD+ [cytosol] + NADPH [cytosol]. NAD(P) transhydrogenase (periplasm) (EC 1.6.1.1), encoded by WP_061955468.1 and WP_099047551.1.
- H+ + NADPH + Oxidized thioredoxin -> NADP+ + Reduced thioredoxin in the cytosol. Thioredoxin reductase (NADPH) (EC 1.8.1.9), encoded by WP_006412084.1 or WP_061953053.1 or WP_061955393.1 or K8O84_RS20135 or trxB or WP_061957870.1 or WP_084003994.1 or (WP_061955393.1 and trxB) or (trxB and trxA).
- 0.5 O2 + 2 Ferrocytochrome c C42H53FeN8O6S2 -> H2O + 2 Ferricytochrome c in the cytosol. CYO1b, encoded by K8O84_RS10500 and WP_061957241.1 and ctaD and WP_061957244.1.
- 2 H+ [cytosol] + Ubiquinol-8 [cytosol] + 2 Ferricytochrome c [cytosol] -> Ubiquinone-8 [cytosol] + 2 H+ [periplasm] + 2 Ferrocytochrome c C42H53FeN8O6S2 [cytosol]. CYO1 KT, encoded by WP_061956421.1 and petA and WP_061956578.1.
- 2-Demethylmenaquinone 8 + H+ + NADPH -> 2-Demethylmenaquinol 8 + NADP+ in the cytosol. NADPH Quinone Reductase (2-Demethylmenaquinone-8), encoded by WP_061958124.1.
- 2-Demethylmenaquinol 8 [cytosol] + H+ [extracellular space] + Trimethylamine N-oxide [extracellular space] -> 2-Demethylmenaquinone 8 [cytosol] + H2O [extracellular space] + Trimethylamine [extracellular space]. Trimethylamine N-oxide reductase (demethylmenaquinol 8), no gene assigned.

Genes: K8O84_RS10500, WP_061957241.1, ctaD, WP_061957244.1, WP_061956421.1, petA, WP_061956578.1, K8O84_RS21775, K8O84_RS21770, cyoD, WP_061955680.1, WP_061955754.1, WP_061957829.1, cyoA, WP_061955682.1, WP_061957830.1, WP_061957854.1, WP_061959316.1, WP_061957689.1, WP_099047516.1, WP_099047536.1, WP_061957625.1, K8O84_RS15280, WP_061959673.1, wrbA, WP_084004224.1, WP_061955137.1, WP_061958124.1, WP_061959165.1, WP_061955468.1, WP_099047551.1, WP_061959110.1, WP_061959111.1, WP_061958802.1, K8O84_RS13515, WP_006412084.1, WP_061953053.1, WP_061955393.1, K8O84_RS20135, trxB, WP_061957870.1, WP_084003994.1, trxA